Organism: Hymenobacter luteus. Proteins placed by automatic annotation (unreviewed entries).

Member: beta-ketoacyl-[acyl-carrier-protein] synthase III (EC 2.3.1.180). Genes: fabH (HNQ93_001166, A0A7W9SZQ2), fabH (HNQ93_002343, A0A7W9WBY2)
  malonyl-[ACP] + acetyl-CoA + H(+) = 3-oxobutanoyl-[ACP] + CO2 + CoA [RHEA:12080]
Member: 3-oxoacyl-[acyl-carrier-protein] reductase (EC 1.1.1.100). Genes: HNQ93_001827 (A0A7W9SZU3)
  a (3R)-hydroxyacyl-[ACP] + NADP(+) = a 3-oxoacyl-[ACP] + NADPH + H(+) [RHEA:17397]
Member: beta-ketoacyl-[acyl-carrier-protein] synthase I (EC 2.3.1.41); beta-ketoacyl-[acyl-carrier-protein] synthase II (EC 2.3.1.179). Genes: HNQ93_002086 (A0A7W9WC91)
  a fatty acyl-[ACP] + malonyl-[ACP] + H(+) = a 3-oxoacyl-[ACP] + holo-[ACP] + CO2 [RHEA:22836]
  (9Z)-hexadecenoyl-[ACP] + malonyl-[ACP] + H(+) = 3-oxo-(11Z)-octadecenoyl-[ACP] + holo-[ACP] + CO2 [RHEA:55040]
Other members. Genes: acpP (HNQ93_001027, A0A7W9SYE5), HNQ93_001168 (A0A7W9SYM4), acpP (HNQ93_002087, A0A7W9WCC4)

Pathway: fatty acid biosynthesis (lipid metabolism) in Hymenobacter luteus.
